MapMan bin: RNA biosynthesis > RNA polymerase III-dependent transcription > TFIIIe transcription factor complex > component RPC34
Species: Lotus japonicus
Database: MapMan bin assignment (PLAZA 5.0)
Identifier: 15.4.5.2
Parent bin: RNA biosynthesis > RNA polymerase III-dependent transcription > TFIIIe transcription factor complex

Genes assigned to this bin (1):
- Lj1g0002607
